L-arginine biosynthesis in Pseudomonas helleri

Class: Amino-acid biosynthesis. Proteins placed by automatic annotation (unreviewed entries).

Sub-pathway: N(2)-acetyl-L-ornithine from L-glutamate
Step 1 of 4: amino-acid N-acetyltransferase (EC 2.3.1.1). Genes: argA (GHO30_08575, A0A0J6IIK8)
  L-glutamate + acetyl-CoA = N-acetyl-L-glutamate + CoA + H(+) [RHEA:24292]
Step 1 of 4: amino-acid N-acetyltransferase (EC 2.3.1.1); glutamate N-acetyltransferase (EC 2.3.1.35). Genes: argJ (GHO30_18065, A0A7X1Y9W6)
  L-glutamate + acetyl-CoA = N-acetyl-L-glutamate + CoA + H(+) [RHEA:24292]
  N(2)-acetyl-L-ornithine + L-glutamate = N-acetyl-L-glutamate + L-ornithine [RHEA:15349]
Step 2 of 4: acetylglutamate kinase (EC 2.7.2.8). Genes: argB (GHO30_22065, A0A6A7ZF20)
  N-acetyl-L-glutamate + ATP = N-acetyl-L-glutamyl 5-phosphate + ADP [RHEA:14629]
Step 3 of 4: N-acetyl-gamma-glutamyl-phosphate reductase (EC 1.2.1.38). Genes: argC (GHO30_04965, A0A6A7Z8B3)
  N-acetyl-L-glutamate 5-semialdehyde + phosphate + NADP(+) = N-acetyl-L-glutamyl 5-phosphate + NADPH + H(+) [RHEA:21588]
Step 4 of 4: acetylornithine transaminase (EC 2.6.1.11). Genes: astC (GHO30_12795, A0A6A7Z9A3)
  N(2)-acetyl-L-ornithine + 2-oxoglutarate = N-acetyl-L-glutamate 5-semialdehyde + L-glutamate [RHEA:18049]

Sub-pathway: carbamoyl phosphate from bicarbonate
Step 1 of 1: carbamoyl-phosphate synthase (glutamine-hydrolyzing) (EC 6.3.5.5). Genes: carA (GHO30_03375, A0A7X1WRN0)
  hydrogencarbonate + L-glutamine + 2 ATP + H2O = carbamoyl phosphate + L-glutamate + 2 ADP + phosphate + 2 H(+) [RHEA:18633]
  L-glutamine + H2O = L-glutamate + NH4(+) [RHEA:15889]
Step 1 of 1: carbamoyl-phosphate synthase (glutamine-hydrolyzing) (EC 6.3.5.5); carbamoyl-phosphate synthase (ammonia) (EC 6.3.4.16). Genes: carB (GHO30_03380, A0A0J6KT22)
  hydrogencarbonate + L-glutamine + 2 ATP + H2O = carbamoyl phosphate + L-glutamate + 2 ADP + phosphate + 2 H(+) [RHEA:18633]
  hydrogencarbonate + NH4(+) + 2 ATP = carbamoyl phosphate + 2 ADP + phosphate + 2 H(+) [RHEA:18029]

Sub-pathway: L-arginine from L-ornithine and carbamoyl phosphate
Step 2 of 3: argininosuccinate synthase (EC 6.3.4.5). Genes: argG (GHO30_03290, A0A0J6I955)
  L-citrulline + L-aspartate + ATP = 2-(N(omega)-L-arginino)succinate + AMP + diphosphate + H(+) [RHEA:10932]
Step 3 of 3: argininosuccinate lyase (EC 4.3.2.1). Genes: argH (GHO30_17465, A0A7X1WXH7)
  2-(N(omega)-L-arginino)succinate = fumarate + L-arginine [RHEA:24020]
